Organism: Streptomyces cinnamoneus. Proteins placed by automatic annotation (unreviewed entries).

Sub-pathway: phosphatidylethanolamine from CDP-diacylglycerol
Step 2 of 2: phosphatidylserine decarboxylase (EC 4.1.1.65). Genes: psd (BLA24_32520, A0A2G1XAB8)
  a 1,2-diacyl-sn-glycero-3-phospho-L-serine + H(+) = a 1,2-diacyl-sn-glycero-3-phosphoethanolamine + CO2 [RHEA:20828]

Pathway: phosphatidylethanolamine biosynthesis (phospholipid metabolism) in Streptomyces cinnamoneus.
